Pentose phosphate pathway - Bathycoccus prasinos
KEGG pathway bpg00030
Organism: Bathycoccus prasinos (Eukaryotes > Plants > Green algae > Mamiellophyceae)
Derived from the reference map by orthology, which does not show that the pathway is active here.
Class: Metabolism > Carbohydrate metabolism

The pentose phosphate pathway is a process of glucose turnover that produces NADPH as reducing equivalents and pentoses as essential parts of nucleotides. There are two different phases in the pathway. One is irreversible oxidative phase in which glucose-6P is converted to ribulose-5P by oxidative decarboxylation, and NADPH is generated. The other is reversible non-oxidative phase in which phosphorylated sugars are interconverted to generate xylulose-5P, ribulose-5P, and ribose-5P. Phosphoribosyl pyrophosphate (PRPP) formed from ribose-5P is an activated compound used in the biosynthesis of histidine and purine/pyrimidine nucleotides. This pathway map also shows the Entner-Doudoroff pathway where 6-P-gluconate is dehydrated and then cleaved into pyruvate and glyceraldehyde-3P.

Pentose phosphate pathway (Pentose phosphate cycle) (module M00004, complete in this genome)
Step 1: beta-D-Glucose 6-phosphate => D-Glucono-1,5-lactone 6-phosphate. beta-D-Glucose 6-phosphate + NADP+ <=> D-Glucono-1,5-lactone 6-phosphate + NADPH + H+ (R02736, EC 1.1.1.363, 1.1.1.49). Catalysed by glucose-6-phosphate 1-dehydrogenase: Bathy02g03340, Bathy03g05370, Bathy16g00250. Alternatively: beta-D-Glucose 6-phosphate + NAD+ <=> D-Glucono-1,5-lactone 6-phosphate + NADH + H+ (R10907, EC 1.1.1.363). Catalysed by glucose-6-phosphate 1-dehydrogenase: Bathy02g03340, Bathy03g05370, Bathy16g00250.
Step 2: D-Glucono-1,5-lactone 6-phosphate => 6-Phospho-D-gluconate. D-Glucono-1,5-lactone 6-phosphate + H2O <=> 6-Phospho-D-gluconate (R02035, EC 3.1.1.31). Catalysed by 6-phosphogluconolactonase: Bathy06g00680, Bathy16g01230.
Step 3: 6-Phospho-D-gluconate => D-Ribulose 5-phosphate. 6-Phospho-D-gluconate + NADP+ <=> D-Ribulose 5-phosphate + CO2 + NADPH + H+ (R01528, EC 1.1.1.44). Catalysed by 6-phosphogluconate dehydrogenase: Bathy04g03370, Bathy18g00880. Alternatively: 6-Phospho-D-gluconate + NAD+ <=> D-Ribulose 5-phosphate + CO2 + NADH + H+ (R10221, EC 1.1.1.343). Catalysed by 6-phosphogluconate dehydrogenase: Bathy04g03370, Bathy18g00880.
Step 4: D-Ribulose 5-phosphate <=> D-Xylulose 5-phosphate (R01529, EC 5.1.3.1). Catalysed by ribulose-phosphate 3-epimerase: Bathy01g06330, Bathy05g01670, Bathy05g01770.
Step 5: From the product of step 3: D-Ribulose 5-phosphate <=> D-Ribose 5-phosphate. D-Ribose 5-phosphate <=> D-Ribulose 5-phosphate (R01056, EC 5.3.1.6). Catalysed by ribose 5-phosphate isomerase A: Bathy03g04860.
Step 6: D-Ribose 5-phosphate + D-Xylulose 5-phosphate <=> Sedoheptulose 7-phosphate + D-Glyceraldehyde 3-phosphate. Sedoheptulose 7-phosphate + D-Glyceraldehyde 3-phosphate <=> D-Ribose 5-phosphate + D-Xylulose 5-phosphate (R01641, EC 2.2.1.1). Catalysed by transketolase: Bathy17g02080.
Step 7: Sedoheptulose 7-phosphate + D-Glyceraldehyde 3-phosphate <=> D-Erythrose 4-phosphate + D-Fructose 6-phosphate (R08575, EC 2.2.1.2). Catalysed by transaldolase: Bathy12g00360.
Step 8: D-Erythrose 4-phosphate + D-Xylulose 5-phosphate <=> D-Fructose 6-phosphate + D-Glyceraldehyde 3-phosphate. D-Fructose 6-phosphate + D-Glyceraldehyde 3-phosphate <=> D-Erythrose 4-phosphate + D-Xylulose 5-phosphate (R01067, EC 2.2.1.1). Catalysed by transketolase: Bathy17g02080.
Step 9: D-Fructose 6-phosphate <=> alpha-D-Glucose 6-phosphate. alpha-D-Glucose 6-phosphate <=> D-Fructose 6-phosphate (R13199, EC 5.3.1.9). Catalysed by glucose-6-phosphate isomerase: Bathy13g00670.
Step 10: alpha-D-Glucose 6-phosphate <=> beta-D-Glucose 6-phosphate (R02739, EC 5.3.1.9). Catalysed by glucose-6-phosphate isomerase: Bathy13g00670.

Formaldehyde assimilation, ribulose monophosphate pathway (module M00345, partly present)
Step 1: D-Ribulose 5-phosphate + Formaldehyde <=> D-arabino-Hex-3-ulose 6-phosphate. Reaction R05338. No gene is listed for this step.
Step 2: D-arabino-Hex-3-ulose 6-phosphate <=> D-Fructose 6-phosphate. Reaction R05339. No gene is listed for this step.
Step 3: D-Fructose 6-phosphate => D-Fructose 1,6-bisphosphate. ATP + D-Fructose 6-phosphate <=> ADP + D-Fructose 1,6-bisphosphate (R00756, EC 2.7.1.11). Catalysed by 6-phosphofructokinase 1: Bathy12g00980.
Step 4: D-Fructose 1,6-bisphosphate <=> D-Glyceraldehyde 3-phosphate. D-Fructose 1,6-bisphosphate <=> Glycerone phosphate + D-Glyceraldehyde 3-phosphate (R01068, EC 4.1.2.13). Catalysed by fructose-bisphosphate aldolase, class I: Bathy06g02350, Bathy08g01580, Bathy08g04070; fructose-bisphosphate aldolase, class II: Bathy11g01440.

Further reactions
- D-Ribose 5-phosphate <=> 5-Phospho-alpha-D-ribose 1-diphosphate. ATP + D-Ribose 5-phosphate <=> AMP + 5-Phospho-alpha-D-ribose 1-diphosphate (R01049, EC 2.7.6.1). Catalysed by ribose-phosphate pyrophosphokinase: Bathy11g03560.
- D-Fructose 1,6-bisphosphate => D-Fructose 6-phosphate. D-Fructose 1,6-bisphosphate + H2O <=> D-Fructose 6-phosphate + Orthophosphate (R00762, EC 3.1.3.11). Catalysed by fructose-1,6-bisphosphatase I: Bathy10g04130, Bathy12g03440, Bathy14g00390.
- alpha-D-Glucose 6-phosphate <=> beta-D-Fructose 6-phosphate (R02740, EC 5.3.1.9). Catalysed by glucose-6-phosphate isomerase: Bathy13g00670.
- alpha-D-Ribose 1-phosphate <=> D-Ribose 5-phosphate (R01057, EC 5.4.2.2). Catalysed by phosphoglucomutase: Bathy08g00430.

Modules complete in this genome
- Pentose phosphate pathway (Pentose phosphate cycle) (M00004)
- PRPP biosynthesis, ribose-5P => PRPP (M00005)
- Pentose phosphate pathway, oxidative phase, glucose-6P => ribulose-5P (M00006)
- Pentose phosphate pathway, non-oxidative phase, fructose-6P => ribose-5P (M00007)
